Tetracycline biosynthesis - Streptomyces albidicamelliae
KEGG pathway sabd00253
Organism: Streptomyces albidicamelliae (Prokaryotes > Bacteria > Actinomycetota > Streptomyces)
Derived from the reference map by orthology, which does not show that the pathway is active here.
Only part of this genome's gene assignments is listed here.
Class: Metabolism > Metabolism of terpenoids and polyketides

Tetracyclines are aromatic polyketide antibiotics produced by Streptomyces species via type II polyketide synthases (PKSs). Tetracyclines contain a linear tetracyclic skeleton, which is formed from a malonamate starter unit and malonyl-CoA extender units through a common polyketide pathway. This diagram shows biosynthesis of naturally occurring tetracyclines (tetracycline, oxytetracycline and chlortetracycline) via a common intermediate anhydrotetracycline.

Reactions:
  Pretetramid => 6-Methylpretetramide. S-Adenosyl-L-methionine + Pretetramid <=> S-Adenosyl-L-homocysteine + 6-Methylpretetramide (R09189, EC 2.1.1.-). Catalysed by C-methyltransferase: N8I86_12255.
